Pentose phosphate pathway in Arabis nemorensis

Class: Carbohydrate degradation. Proteins placed by automatic annotation (unreviewed entries).

Sub-pathway: D-ribose 5-phosphate from D-ribulose 5-phosphate (non-oxidative stage)
Step 1 of 1: ribose-5-phosphate isomerase (EC 5.3.1.6). Genes: ANE_LOCUS5332 (A0A565AZU2), ANE_LOCUS6936 (A0A565B4C0), ANE_LOCUS14170 (A0A565BQT8), ANE_LOCUS18367 (A0A565C2Q4)
  aldehydo-D-ribose 5-phosphate = D-ribulose 5-phosphate [RHEA:14657]

Sub-pathway: D-glyceraldehyde 3-phosphate and beta-D-fructose 6-phosphate from D-ribose 5-phosphate and D-xylulose 5-phosphate (non-oxidative stage)
Step 2 of 3: transaldolase (EC 2.2.1.2). Genes: ANE_LOCUS24816 (A0A565CLC1)
  D-sedoheptulose 7-phosphate + D-glyceraldehyde 3-phosphate = D-erythrose 4-phosphate + beta-D-fructose 6-phosphate [RHEA:17053]

Sub-pathway: D-ribulose 5-phosphate from D-glucose 6-phosphate (oxidative stage)
Step 1 of 3: glucose-6-phosphate dehydrogenase (NADP(+)) (EC 1.1.1.49); glucose-6-phosphate dehydrogenase [NAD(P)(+)] (EC 1.1.1.363). Genes: ANE_LOCUS833 (A0A565AP36), ANE_LOCUS11868 (A0A565BJC1), ANE_LOCUS14640 (A0A565BS45), ANE_LOCUS19877 (A0A565C6Y9), ANE_LOCUS24759 (A0A565CKW8)
  D-glucose 6-phosphate + NADP(+) = 6-phospho-D-glucono-1,5-lactone + NADPH + H(+) [RHEA:15841]
Step 2 of 3: 6-phosphogluconolactonase (EC 3.1.1.31). Genes: ANE_LOCUS1677 (A0A565AQA5), ANE_LOCUS15506 (A0A565BUL3), ANE_LOCUS27777 (A0A565CU93), ANE_LOCUS27775 (A0A565CUS2), ANE_LOCUS27776 (A0A565CUS5), ANE_LOCUS27768 (A0A565CUW8)
  6-phospho-D-glucono-1,5-lactone + H2O = 6-phospho-D-gluconate + H(+) [RHEA:12556]
Step 3 of 3: phosphogluconate dehydrogenase (NADP(+)-dependent, decarboxylating) (EC 1.1.1.44). Genes: ANE_LOCUS3991 (A0A565AVW3), ANE_LOCUS6653 (A0A565B3F2), ANE_LOCUS14636 (A0A565BS49)
  6-phospho-D-gluconate + NADP(+) = D-ribulose 5-phosphate + CO2 + NADPH [RHEA:10116]

Not placed at a step:
Other members. Genes: ANE_LOCUS1518 (A0A565AQ91)
